L-phenylalanine biosynthesis in Leucobacter komagatae

Class: Amino-acid biosynthesis. Proteins placed by automatic annotation (unreviewed entries).

Sub-pathway: phenylpyruvate from prephenate
Step 1 of 1: prephenate dehydratase (EC 4.2.1.51). Genes: SD72_09655 (A0A0D0IL23), FB468_2361 (A0A542Y8B2)
  prephenate + H(+) = 3-phenylpyruvate + CO2 + H2O [RHEA:21648]
